Organism: Homo sapiens
Evidence: text mining, prediction, high-throughput screens or automatic expansion of pathway diagrams; not curated as such by hand

Text-mined or predicted regulation:
AR (Androgen receptor) induces transcription of [this gene product] [ExTRI, TFactS, DoRothEA confidence D; PMID 17171640]
NKX2-1 (Homeobox protein Nkx-2.1) induces transcription of [this gene product] [ExTRI; PMID 9468516]
SP1 (Transcription factor Sp1) induces transcription of [this gene product] [ExTRI; PMID 9751800]
SP3 (Transcription factor Sp3) induces transcription of [this gene product] [ExTRI; PMID 9751800]
USF1 (Upstream stimulatory factor 1) induces transcription of [this gene product] [ExTRI, ReMap, DoRothEA confidence D; PMID 9287355]
Transcription factors without a cited paper, each regulates transcription of [this gene product]: BACH1 [HOCOMOCO, PAZAR, ReMap, DoRothEA confidence B]; BACH2 [JASPAR, ReMap, DoRothEA confidence C]; CEBPA, CTCF, EGR1, ESR1, ETS1, FOXA1, GATA3, HNF4A, RUNX1, STAT1, TFAP2C, ZNF263 [PAZAR, DoRothEA confidence D]; FOS, GATA2 [ENCODE-proximal, PAZAR, DoRothEA confidence D]; HOXA9, PAX6, USF2, ZNF384 [ReMap, DoRothEA confidence D]; MITF [PAZAR, ReMap, DoRothEA confidence B]; SPI1 [ARACNe-GTEx, PAZAR, DoRothEA confidence D]

Target: PSAP
Identifier: P07602
Protein name: Prosaposin